A KEGG organism pathway
Organism: Uncultured Sphingopyxis sp. UC10 (Prokaryotes > Bacteria > Alphaproteobacteria > Sphingopyxis)
Derived from the reference map by orthology, which does not show that the pathway is active here.

## Interactions and regulation (reference wiring, genes placed by orthology)
Key: -> activation, -| inhibition, => induced expression, =| repressed expression, --- binding, -+- dissociation, ..> indirect effect, -/- lost interaction, ... state change.
UDPMurNAc(oyl-L-Ala-D-gamma-Glu-L-Lys-D-Ala-D-Ala) -| ampR
ampR =| SPPYR_3339 [ampC]
SPPYR_1800 [nagZ] -| SPPYR_0328 [blaI]/SPPYR_2689 [blaI] (indirect effect)
SPPYR_0328 [blaI]/SPPYR_2689 [blaI] =| SPPYR_0214 [penP]
SPPYR_3339 [ampC] -| beta-Lactam antibiotics
beta-Lactam antibiotics -| mrcA/SPPYR_3718 [mrcA]/SPPYR_2369 [mrcA]; SPPYR_1540 [mrdA]; SPPYR_0904 [ftsI]; the complex of acrD/acrB + acrA + oprM group (oprM, ttgI, SPPYR_3700 [tolC], SPPYR_3283 [tolC], SPPYR_3018 [oprM])
beta-Lactam antibiotics -> SPPYR_1972 [ampG] (indirect effect)
beta-Lactam antibiotics -> SPPYR_2688 [blaR1]/SPPYR_0329 [blaR1]
SPPYR_2688 [blaR1]/SPPYR_0329 [blaR1] -| SPPYR_0328 [blaI]/SPPYR_2689 [blaI]
SPPYR_1972 [ampG] -> SPPYR_1800 [nagZ] (indirect effect)
SPPYR_1800 [nagZ] -| ampR (indirect effect)
SPPYR_0214 [penP] -| beta-Lactam antibiotics
SPPYR_1125 [bla2] -| beta-Lactam antibiotics

## Genes
SPPYR_1972: MFS permease [K08218]
SPPYR_1800: Beta-N-acetylhexosaminidase [K01207; EC 3.2.1.52]
ampR (SPPYR_1124): HTH-type transcriptional activator AmpR [K17850]
SPPYR_3339: Beta-lactamase [K01467; EC 3.5.2.6]
SPPYR_2688: Peptidase M56, BlaR1 [K02172]
SPPYR_0329: membrane protein of unknown function [K02172]
SPPYR_0328: Transcriptional repressor, CopY family [K02171]
SPPYR_2689: Transcriptional repressor, CopY family [K02171]
SPPYR_0214: Beta-lactamase [K17836; EC 3.5.2.6]
acrA (SPPYR_3526): multidrug efflux system [K03585]
acrA (SPPYR_2365): multidrug efflux system [K03585]
acrD (SPPYR_3527): aminoglycoside/multidrug efflux system [K18138]
acrB (SPPYR_2366): multidrug efflux system protein [K18138]
oprM (SPPYR_3528): Outer membrane protein OprM [K18139]
ttgI (SPPYR_2367): Toluene efflux pump outer membrane protein TtgI [K18139]
SPPYR_3018: RND efflux system, outer membrane lipoprotein, NodT family [K18139]
SPPYR_3700: Type I secretion outer membrane protein, TolC [K12340]
SPPYR_3283: Type I secretion outer membrane protein, TolC [K12340]
SPPYR_3718: Penicillin-binding protein 1A [K05366; EC 2.4.99.28, 3.4.16.4]
SPPYR_2369: Penicillin-binding protein 1A [K05366; EC 2.4.99.28, 3.4.16.4]
mrcA (SPPYR_3905): Penicillin-binding protein 1A [Includes: Penicillin-insensitive transglycosylase; Penicillin-sensitive transpeptidase] [K05366; EC 2.4.99.28, 3.4.16.4]
SPPYR_1540: Peptidoglycan glycosyltransferase [K05515; EC 3.4.16.4]
SPPYR_0904: Peptidoglycan glycosyltransferase [K03587; EC 3.4.16.4]
SPPYR_1125: Beta-lactamase-like protein [K17837; EC 3.5.2.6]

The pathway described above: beta-Lactam resistance - Uncultured Sphingopyxis sp. UC10
KEGG pathway sphu01501
Class: Human Diseases > Drug resistance: antimicrobial

The beta-lactam antibiotics are the most widely used group of antibiotics, which exert their effect by interfering with the structural crosslinking of peptidoglycans in bacterial cell walls. Over the past decades, a rapid increase in the number of beta-lactam-resistant clinical isolates is observed. Bacterial resistance to beta-lactam antibiotics can be achieved by any of the following strategies: producing inactivating enzymes called beta-lactamases, altering the beta-lactam targets of penicillin-binding proteins (PBPs), reducing transport of beta-lactams into the periplasmic space via changes in porins, and using the mechanisms for exclusion of beta-lactams by way of efflux pumps. Resistance may result from intrinsic properties of organisms, through gene mutations, and through plasmid- and transposon-specified genes.

## Modules complete in this genome
beta-Lactam resistance, Bla system (M00627)
